Organism: Halalkalibacter wakoensis JCM 9140. Proteins placed by automatic annotation (unreviewed entries).

Sub-pathway: spermidine from putrescine
Step 1 of 1: spermidine synthase (EC 2.5.1.16). Genes: speE (JCM9140_2953, W4Q641)
  S-adenosyl 3-(methylsulfanyl)propylamine + putrescine = S-methyl-5'-thioadenosine + spermidine + H(+) [RHEA:12721]

Pathway: spermidine biosynthesis (amine and polyamine biosynthesis) in Halalkalibacter wakoensis JCM 9140.
